Solute transport > carrier-mediated transport > MFS superfamily > nitrate transporter (NRT2)
Chenopodium quinoa, MapMan bin assignment (MapMan store resource 546)

Identifier: 24.2.2.10
Parent bin: Solute transport > carrier-mediated transport > MFS superfamily

Genes assigned to this bin (16):
- aur62006662-ra
- aur62001496-ra
- aur62000317-ra
- aur62006663-ra
- aur62017820-ra
- aur62005427-ra
- aur62009875-ra
- aur62009877-ra
- aur62003509-ra
- aur62001495-ra
- aur62001493-ra
- aur62000316-ra
- aur62014088-ra
- aur62006661-ra
- aur62009874-ra
- aur62000318-ra
